# Ribosome - Chryseobacterium gotjawalense
KEGG pathway chrc03010
Organism: Chryseobacterium gotjawalense (Prokaryotes > Bacteria > Bacteroidota > Chryseobacterium)
Projected from a reference pathway through KEGG orthologs, so not all of it need apply to this organism.
Class: Genetic Information Processing > Translation

Genes
- QGN23_07115: 16S ribosomal RNA [K01977]
- QGN23_08345: 16S ribosomal RNA [K01977]
- QGN23_08380: 16S ribosomal RNA [K01977]
- QGN23_13010: 16S ribosomal RNA [K01977]
- QGN23_07100: 23S ribosomal RNA [K01980]
- QGN23_08330: 23S ribosomal RNA [K01980]
- QGN23_08365: 23S ribosomal RNA [K01980]
- QGN23_13025: 23S ribosomal RNA [K01980]
- rrf (QGN23_07095): 5S ribosomal RNA [K01985]
- rrf (QGN23_08325): 5S ribosomal RNA [K01985]
- rrf (QGN23_08360): 5S ribosomal RNA [K01985]
- rrf (QGN23_13030): 5S ribosomal RNA [K01985]
- rpsA (QGN23_04565): 30S ribosomal protein S1 [K02945]
- rpsB (QGN23_11975): 30S ribosomal protein S2 [K02967]
- rpsC (QGN23_11705): 30S ribosomal protein S3 [K02982]
- rpsD (QGN23_11800): 30S ribosomal protein S4 [K02986]
- rpsE (QGN23_11760): 30S ribosomal protein S5 [K02988]
- rpsF (QGN23_01760): 30S ribosomal protein S6 [K02990]
- rpsG (QGN23_11650): 30S ribosomal protein S7 [K02992]
- rpsH (QGN23_11745): 30S ribosomal protein S8 [K02994]
- rpsI (QGN23_11980): 30S ribosomal protein S9 [K02996]
- rpsJ (QGN23_11660): 30S ribosomal protein S10 [K02946]
- rpsK (QGN23_11795): 30S ribosomal protein S11 [K02948]
- rpsL (QGN23_11645): 30S ribosomal protein S12 [K02950]
- rpsM (QGN23_11790): 30S ribosomal protein S13 [K02952]
- rpsN (QGN23_11740): 30S ribosomal protein S14 [K02954]
- rpsO (QGN23_00150): 30S ribosomal protein S15 [K02956]
- QGN23_07755: 30S ribosomal protein S16 [K02959]
- rpsQ (QGN23_11720): 30S ribosomal protein S17 [K02961]
- rpsR (QGN23_01755): 30S ribosomal protein S18 [K02963]
- rpsS (QGN23_11695): 30S ribosomal protein S19 [K02965]
- rpsT (QGN23_08225): 30S ribosomal protein S20 [K02968]
- rpsU (QGN23_13105): 30S ribosomal protein S21 [K02970]
- QGN23_11880: 30S ribosomal protein THX [K19033]
- rplA (QGN23_13190): 50S ribosomal protein L1 [K02863]
- rplB (QGN23_11690): 50S ribosomal protein L2 [K02886]
- rplC (QGN23_11675): 50S ribosomal protein L3 [K02906]
- rplD (QGN23_11680): 50S ribosomal protein L4 [K02926]
- rplE (QGN23_11735): 50S ribosomal protein L5 [K02931]
- rplF (QGN23_11750): 50S ribosomal protein L6 [K02933]
- rplI (QGN23_01750): 50S ribosomal protein L9 [K02939]
- rplJ (QGN23_13195): 50S ribosomal protein L10 [K02864]
- rplK (QGN23_13185): 50S ribosomal protein L11 [K02867]
- rplL (QGN23_13200): 50S ribosomal protein L7/L12 [K02935]
- rplM (QGN23_11985): 50S ribosomal protein L13 [K02871]
- rplN (QGN23_11725): 50S ribosomal protein L14 [K02874]
- rplO (QGN23_11770): 50S ribosomal protein L15 [K02876]
- rplP (QGN23_11710): 50S ribosomal protein L16 [K02878]
- rplQ (QGN23_11810): 50S ribosomal protein L17 [K02879]
- rplR (QGN23_11755): 50S ribosomal protein L18 [K02881]
- rplS (QGN23_04555): 50S ribosomal protein L19 [K02884]
- rplT (QGN23_04650): 50S ribosomal protein L20 [K02887]
- rplU (QGN23_10265): 50S ribosomal protein L21 [K02888]
- rplV (QGN23_11700): 50S ribosomal protein L22 [K02890]
- rplW (QGN23_11685): 50S ribosomal protein L23 [K02892]
- rplX (QGN23_11730): 50S ribosomal protein L24 [K02895]
- QGN23_10565: 50S ribosomal protein L25/general stress protein Ctc [K02897]
- rpmA (QGN23_10260): 50S ribosomal protein L27 [K02899]
- rpmB (QGN23_12310): 50S ribosomal protein L28 [K02902]
- rpmC (QGN23_11715): 50S ribosomal protein L29 [K02904]
- rpmD (QGN23_11765): 50S ribosomal protein L30 [K02907]
- QGN23_07875: type
- rpmF (QGN23_12415): 50S ribosomal protein L32 [K02911]
- rpmG (QGN23_12315): 50S ribosomal protein L33 [K02913]
- rpmH (QGN23_12495): 50S ribosomal protein L34 [K02914]
- rpmI (QGN23_04645): 50S ribosomal protein L35 [K02916]
- rpmJ (QGN23_11785): 50S ribosomal protein L36 [K02919]
